Organism: Pararhodobacter marinus. Proteins placed by automatic annotation (unreviewed entries).

Member: acyl phosphate:glycerol-3-phosphate acyltransferase (EC 2.3.1.275). Genes: plsY (C4N9_10740, A0A2U2C9A1)
  an acyl phosphate + sn-glycerol 3-phosphate = a 1-acyl-sn-glycero-3-phosphate + phosphate [RHEA:34075]
Member: phosphate acyltransferase (EC 2.3.1.274). Genes: plsX (C4N9_05020, A0A2U2CEZ2)
  a fatty acyl-[ACP] + phosphate = an acyl phosphate + holo-[ACP] [RHEA:42292]

Pathway: phospholipid metabolism (lipid metabolism) in Pararhodobacter marinus.
